Organism: Physcomitrium patens. PlantSEED functional roles with their genes and reactions; genes were assigned by protein similarity to curated Arabidopsis enzymes.

Long chain fatty acyl-CoA reductase [alcohol-forming] (EC 1.2.1.n2)
  genes: Phpat.007G012000.1, Phpat.010G067800.1, Phpat.011G087200.1
  2 NADPH + 2 H+ + VERY-LONG-CHAIN-FATTY-ACYL-COA <=> 2 NADP + CoA + Very-Long-Chain-Alcohols
Long-chain-alcohol O-fatty-acyltransferase (EC 2.3.1.75)
  genes: Phpat.006G099200.1
  Fatty-Acyl-CoA + Very-Long-Chain-Alcohols <=> CoA + Wax-Esters
Diacylglycerol O-acyltransferase (EC 2.3.1.20)
  genes: Phpat.006G099200.1, Phpat.015G089800.1, Phpat.009G091900.1, Phpat.017G077200.1, Phpat.014G064200.1, Phpat.022G071500.1, Phpat.014G077300.1
  Butyryl-CoA + 1,2-dibutyrin <=> CoA + Tributyrin

PlantSEED subsystem: Cuticular wax.
Class: Lipids
MetaCyc pathways covered: cuticular wax biosynthesis